Organism: Litomosoides sigmodontis. Proteins placed by automatic annotation (unreviewed entries).

Member: cholesterol 7-desaturase (EC 1.14.19.21). Genes: NLS_LOCUS8733 (A0A3P6TYU0)
  cholesterol + NADH + O2 + H(+) = 7-dehydrocholesterol + NAD(+) + 2 H2O [RHEA:51644]
  cholesterol + NADPH + O2 + H(+) = 7-dehydrocholesterol + NADP(+) + 2 H2O [RHEA:45024]

Pathway: dafachronic acid biosynthesis (steroid hormone biosynthesis) in Litomosoides sigmodontis.
